Lipid IV(A) biosynthesis in Endobacter medicaginis

Class: Glycolipid biosynthesis. Proteins placed by automatic annotation (unreviewed entries).

Sub-pathway: lipid IV(A) from (3R)-3-hydroxytetradecanoyl-[acyl-carrier-protein] and UDP-N-acetyl-alpha-D-glucosamine
Step 1 of 6: acyl-[acyl-carrier-protein]--UDP-N-acetylglucosamine O-acyltransferase (EC 2.3.1.129). Genes: lpxA (FHR90_001072, A0A839UY32)
  a (3R)-hydroxyacyl-[ACP] + UDP-N-acetyl-alpha-D-glucosamine = a UDP-3-O-[(3R)-3-hydroxyacyl]-N-acetyl-alpha-D-glucosamine + holo-[ACP] [RHEA:67812]
Step 2 of 6: UDP-3-O-acyl-N-acetylglucosamine deacetylase (EC 3.5.1.108). Genes: lpxC (FHR90_001764, A0A850NP11)
  a UDP-3-O-[(3R)-3-hydroxyacyl]-N-acetyl-alpha-D-glucosamine + H2O = a UDP-3-O-[(3R)-3-hydroxyacyl]-alpha-D-glucosamine + acetate [RHEA:67816]
Step 6 of 6: tetraacyldisaccharide 4'-kinase (EC 2.7.1.130). Genes: lpxK (FHR90_000092, A0A839UR56)
  a lipid A disaccharide + ATP = a lipid IVA + ADP + H(+) [RHEA:67840]
